Pyridoxal 5'-phosphate salvage in Tepidamorphus gemmatus

Class: Cofactor metabolism. Proteins placed by automatic annotation (unreviewed entries).

Sub-pathway: pyridoxal 5'-phosphate from pyridoxine 5'-phosphate
Step 1 of 1: pyridoxal 5'-phosphate synthase (EC 1.4.3.5). Genes: pdxH (EDC22_107132, A0A4R3MCS2)
  pyridoxine 5'-phosphate + O2 = pyridoxal 5'-phosphate + H2O2 [RHEA:15149]
  pyridoxamine 5'-phosphate + O2 + H2O = pyridoxal 5'-phosphate + H2O2 + NH4(+) [RHEA:15817]
